Organism: Siphonobacter curvatus. Proteins placed by automatic annotation (unreviewed entries).

Member: aldose 1-epimerase (EC 5.1.3.3). Genes: C5O19_17750 (A0A2S7IIQ2)
  alpha-D-glucose = beta-D-glucose [RHEA:10264]

Pathway: hexose metabolism (carbohydrate metabolism) in Siphonobacter curvatus.
